MapMan bin: RNA biosynthesis > transcriptional regulation > MYB  transcription factor superfamily > transcription factor (MYB)
Species: Cucumis sativus
Database: MapMan bin assignment (MapMan store resource 536)
Identifier: 15.5.2.1
Parent bin: RNA biosynthesis > transcriptional regulation > MYB  transcription factor superfamily

Genes assigned to this bin (106):
csav3_1g001180, csav3_1g001460, csav3_1g001990, csav3_1g002300, csav3_1g003920, csav3_1g004830, csav3_1g005480, csav3_1g006660, csav3_1g008780, csav3_1g011720, csav3_1g013560, csav3_1g031310, csav3_1g033700, csav3_1g036090, csav3_1g038220, csav3_2g003090, csav3_2g007390, csav3_2g008030, csav3_2g010190, csav3_2g010610, csav3_2g012330, csav3_2g012780, csav3_2g013920, csav3_2g016030, csav3_2g018340,
csav3_2g019820, csav3_2g025790, csav3_2g025830, csav3_2g026410, csav3_2g028170, csav3_2g031060, csav3_2g035520, csav3_2g036560, csav3_3g003980, csav3_3g005010, csav3_3g009020, csav3_3g011570, csav3_3g012100, csav3_3g015040, csav3_3g015330, csav3_3g018200, csav3_3g020410, csav3_3g021000, csav3_3g022290, csav3_3g026520, csav3_3g027360, csav3_3g032170, csav3_3g034890, csav3_3g036040, csav3_3g036140,
csav3_3g039330, csav3_3g039670, csav3_3g041140, csav3_3g041510, csav3_3g041870, csav3_3g042520, csav3_3g043510, csav3_3g043660, csav3_3g047460, csav3_3g048960, csav3_3g050030, csav3_4g001130, csav3_4g004130, csav3_4g024230, csav3_4g025860, csav3_4g029040, csav3_4g034040, csav3_4g034750, csav3_4g035370, csav3_5g001810, csav3_5g002490, csav3_5g003860, csav3_5g005480, csav3_5g010280, csav3_5g024200,
csav3_5g027280, csav3_5g027300, csav3_5g032490, csav3_5g032830, csav3_5g038000, csav3_5g038180, csav3_5g038670, csav3_5g040410, csav3_6g003660, csav3_6g004540, csav3_6g008660, csav3_6g012340, csav3_6g013570, csav3_6g014240, csav3_6g022180, csav3_6g022540, csav3_6g031070, csav3_6g043570, csav3_6g044410, csav3_6g045400, csav3_6g049630, csav3_6g053110, csav3_7g000920, csav3_7g003540, csav3_7g004030,
csav3_7g004040, csav3_7g004070, csav3_7g027340, csav3_7g030230, csav3_7g031070, csav3_ung046320
